Oxidative phosphorylation in Phytopseudomonas punonensis

Class: Energy metabolism. Proteins placed by automatic annotation (unreviewed entries).

Member: cytochrome-c oxidase (EC 7.1.1.9). Genes: SAMN05216288_2492 (A0A1M7DKY3), SAMN05216288_2497 (A0A1M7DLE7), SAMN05216288_0636 (A0A1M7P4I9)
  4 Fe(II)-[cytochrome c] + O2 + 8 H(+)(in) = 4 Fe(III)-[cytochrome c] + 2 H2O + 4 H(+)(out) [RHEA:11436]
Other members. Genes: SAMN05216288_2489 (A0A1M7DKH4), SAMN05216288_2494 (A0A1M7DLE3)
